UMP biosynthesis via salvage pathway in Nitrincola tapanii

Class: Pyrimidine metabolism. Proteins placed by automatic annotation (unreviewed entries).

Sub-pathway: UMP from uracil
Step 1 of 1: uracil phosphoribosyltransferase (EC 2.4.2.9). Genes: upp (E1H14_10865, A0A5A9W2R7)
  UMP + diphosphate = 5-phospho-alpha-D-ribose 1-diphosphate + uracil [RHEA:13017]
